Pathway: Asthma - Aotus nancymaae (Ma's night monkey)
KEGG pathway anan05310
Organism: Aotus nancymaae (Ma's night monkey) (Eukaryotes > Animals > Mammals > Primates)
Genes are placed on KEGG's reference pathway by orthology. The organism may not use every step.
Class: Human Diseases > Immune disease

## Interactions and regulation (reference wiring, genes placed by orthology)
  105704660 [MHC2]/105730458 [MHC2] activates TCRBV/105713691 [TRBV].
  CD40LG activates CD40.

## Genes
  TNF (105706401): tumor necrosis factor superfamily, member 2 [K03156]
  CD40 (105727477): tumor necrosis factor receptor superfamily member 5 [K03160]
  CD40LG (105730852): tumor necrosis factor ligand superfamily member 5 [K03161]
  IL3 (105716213): interleukin 3 [K04736]
  IL5 (105711969): interleukin 5 [K05428]
  IL4 (105711654): interleukin 4 [K05430]
  IL9 (105715638): interleukin 9 [K05432]
  IL13 (105716196): interleukin 13 [K05435]
  IL10 (105722001): interleukin 10 [K05443]
  105704660: HLA class II histocompatibility antigen, DM alpha chain [K06752]
  105730458: HLA class II histocompatibility antigen, DQ alpha 1 chain-like [K06752]
  FCER1G (105715320): high affinity immunoglobulin epsilon receptor subunit gamma [K07983]
  FCER1A (105715391): high affinity immunoglobulin epsilon receptor subunit alpha [K08089]
  MS4A2 (105718531): (RefSeq) high affinity immunoglobulin epsilon receptor subunit beta [K08090]
  TCRBV (105713675): T-cell receptor beta chain V region [K10785]
  105713691: T-cell receptor beta chain V region [K10785]
  PRG2 (105733825): bone marrow proteoglycan [K10786]
  EPX (105712466): eosinophil peroxidase [K10788; EC 1.11.1.7]
  CCL11 (105715050): C-C motif chemokine 11 [K16597]
